Organism: Homo sapiens
Evidence: text mining, prediction, high-throughput screens or automatic expansion of pathway diagrams; not curated as such by hand

Text-mined or predicted regulation:
- CSNK1D (Casein kinase I isoform delta) acts on [this gene product] [NetworKIN; PMID 17570479]
- KAT5 (Histone acetyltransferase KAT5) induces transcription of [this gene product] [ExTRI; PMID 15988028, 17360565, 18458078]
- KAT7 (Histone acetyltransferase KAT7) induces transcription of [this gene product] [ExTRI; PMID 11395507, 17360565, 21526452]
- CREB1 (Cyclic AMP-responsive element-binding protein 1) induces transcription of [this gene product] [ExTRI; PMID 17720252, 17905638]
- NFKB1 complex induces transcription of [this gene product] [ExTRI; PMID 21857970, 23811396]
- NFKB1+NFKB2 complex induces transcription of [this gene product] [ExTRI; PMID 21857970, 23811396]
- NFKB1+REL complex induces transcription of [this gene product] [ExTRI; PMID 21857970, 23811396]
- NFKB1+RELA complex induces transcription of [this gene product] [ExTRI; PMID 21857970, 23811396]
- NFKB1+RELB complex induces transcription of [this gene product] [ExTRI; PMID 21857970, 23811396]
- NFKB2 complex induces transcription of [this gene product] [ExTRI; PMID 21857970, 23811396]
- NFKB2+REL complex induces transcription of [this gene product] [ExTRI; PMID 21857970, 23811396]
- NFKB2+RELA complex induces transcription of [this gene product] [ExTRI; PMID 21857970, 23811396]
- NFKB2+RELB complex induces transcription of [this gene product] [ExTRI; PMID 21857970, 23811396]
- REL complex induces transcription of [this gene product] [ExTRI; PMID 21857970, 23811396]
- RELA (Transcription factor p65) induces transcription of [this gene product] [ExTRI; PMID 11395507, 18397880]
- RELA complex induces transcription of [this gene product] [ExTRI; PMID 21857970, 23811396]
- RELA+RELB complex induces transcription of [this gene product] [ExTRI; PMID 21857970, 23811396]
- RELB complex induces transcription of [this gene product] [ExTRI; PMID 21857970, 23811396]
- REL+RELA complex induces transcription of [this gene product] [ExTRI; PMID 21857970, 23811396]
- REL+RELB complex induces transcription of [this gene product] [ExTRI; PMID 21857970, 23811396]
- USF1 (Upstream stimulatory factor 1) induces transcription of [this gene product] [ExTRI; PMID 17905638, 21779870]
- ALX1 (ALX homeobox protein 1) induces transcription of [this gene product] [ExTRI; PMID 12929931]
- DLX4 (Homeobox protein DLX-4) induces transcription of [this gene product] [ExTRI; PMID 15834423]
- FOSB (Protein FosB) induces transcription of [this gene product] [ExTRI; PMID 22349397]
- FOSB+JUN complex induces transcription of [this gene product] [ExTRI; PMID 17905638]
- FOSB+JUNB complex induces transcription of [this gene product] [ExTRI; PMID 17905638]
- FOSB+JUND complex induces transcription of [this gene product] [ExTRI; PMID 17905638]
- FOSL1+JUN complex induces transcription of [this gene product] [ExTRI; PMID 17905638]
- FOSL1+JUNB complex induces transcription of [this gene product] [ExTRI; PMID 17905638]
- FOSL1+JUND complex induces transcription of [this gene product] [ExTRI; PMID 17905638]
- FOSL2+JUN complex induces transcription of [this gene product] [ExTRI; PMID 17905638]
- FOSL2+JUNB complex induces transcription of [this gene product] [ExTRI; PMID 17905638]
- FOSL2+JUND complex induces transcription of [this gene product] [ExTRI; PMID 17905638]
- FOS+JUN complex induces transcription of [this gene product] [ExTRI; PMID 17905638]
- FOS+JUNB complex induces transcription of [this gene product] [ExTRI; PMID 17905638]
- FOS+JUND complex induces transcription of [this gene product] [ExTRI; PMID 17905638]
- GRHL3 (Grainyhead-like protein 3 homolog) induces transcription of [this gene product] [ExTRI; PMID 15834423]
- IRF2 (Interferon regulatory factor 2) induces transcription of [this gene product] [ExTRI; PMID 16582966]
- JUN complex induces transcription of [this gene product] [ExTRI; PMID 17905638]
- JUN (Transcription factor Jun) induces transcription of [this gene product] [ExTRI; PMID 20813260]
- JUNB complex induces transcription of [this gene product] [ExTRI; PMID 17905638]
- JUNB+JUND complex induces transcription of [this gene product] [ExTRI; PMID 17905638]
- JUND complex induces transcription of [this gene product] [ExTRI; PMID 17905638]
- JUND (Transcription factor JunD) induces transcription of [this gene product] [ExTRI; PMID 22174410]
- JUN+JUNB complex induces transcription of [this gene product] [ExTRI; PMID 17905638]
- JUN+JUND complex induces transcription of [this gene product] [ExTRI; PMID 17905638]
- MEF2C (Myocyte-specific enhancer factor 2C) induces transcription of [this gene product] [ExTRI; PMID 24750843]
- MYC (Myc proto-oncogene protein) induces transcription of [this gene product] [ExTRI, RegNetwork, TRED, DoRothEA confidence D; PMID 15988028]
- NCOA1 (Nuclear receptor coactivator 1) induces transcription of [this gene product] [ExTRI; PMID 24750843]
- NFATC1 (Nuclear factor of activated T-cells, cytoplasmic 1) induces transcription of [this gene product] [ExTRI; PMID 21413932]
- NFE2 (Transcription factor NF-E2 45 kDa subunit) induces transcription of [this gene product] [ExTRI; PMID 22174410]
- PDX1 (Pancreas/duodenum homeobox protein 1) induces transcription of [this gene product] [ExTRI; PMID 21779870]
- SMARCA1 (SWI/SNF-related matrix-associated actin-dependent regulator of chromatin subfamily A member 1) induces transcription of [this gene product] [ExTRI; PMID 17905638]
- SMARCA5 (SWI/SNF-related matrix-associated actin-dependent regulator of chromatin subfamily A member 5) induces transcription of [this gene product] [ExTRI; PMID 17905638]
- SRF (Serum response factor) induces transcription of [this gene product] [ExTRI; PMID 19542562]
- TFAP2A (Transcription factor AP-2-alpha) induces transcription of [this gene product] [ExTRI; PMID 17905638]
- Transcription factors without a cited paper, each regulates transcription of [this gene product]: CEBPA, E2F4, ETS1, FOXA1, HNF4A, SPI1 [PAZAR, DoRothEA confidence D]; EP300, NRF1, TAF1 [ENCODE-proximal]; GLYR1, SREBF1 [ReMap, DoRothEA confidence D]
- Phosphorylation at Ser364 by CSNK1D [KEA; PMID 17570479]
- Phosphorylation at Ser485 by CSNK1D [KEA; PMID 17570479]

Target: OGA
Identifier: O60502
Protein name: Protein O-GlcNAcase